Clusters of the STRING functional association network
Organism: Malassezia pachydermatis
Each line gives the genes, then the name.

Malapachy_0600, Malapachy_1472, Malapachy_0083, Malapachy_1918, Malapachy_0922, Malapachy_0393, Malapachy_0246, Malapachy_0917, Malapachy_3402, Malapachy_2646, Malapachy_0518, Malapachy_1646, Malapachy_0179, Malapachy_1924, Malapachy_1097, Malapachy_2676, Malapachy_3457, Malapachy_2073, Malapachy_3057, Malapachy_2860, Malapachy_0349, Malapachy_0285, Malapachy_0132, Malapachy_1788, Malapachy_1747, Malapachy_4126, Malapachy_3965, Malapachy_2157, Malapachy_2944, Malapachy_0503, Malapachy_2190, Malapachy_2918 -> Neddylation, and SCF ubiquitin ligase complex
Malapachy_0600, Malapachy_1472, Malapachy_0083, Malapachy_0922, Malapachy_0393, Malapachy_0246, Malapachy_0917, Malapachy_3402, Malapachy_2646, Malapachy_0518, Malapachy_1646, Malapachy_0179, Malapachy_1924, Malapachy_1097, Malapachy_3457, Malapachy_2073, Malapachy_3057, Malapachy_0349, Malapachy_0285, Malapachy_1747, Malapachy_4126, Malapachy_3965, Malapachy_2157, Malapachy_0503, Malapachy_2190, Malapachy_2918 -> Neddylation, and Protein deneddylation
Malapachy_0600, Malapachy_1472, Malapachy_0922, Malapachy_0393, Malapachy_0917, Malapachy_2646, Malapachy_1646, Malapachy_1924, Malapachy_1097, Malapachy_3457, Malapachy_2073, Malapachy_0285, Malapachy_1747, Malapachy_2157, Malapachy_2918 -> Protein neddylation, and SCF ubiquitin ligase complex
Malapachy_0600, Malapachy_0393, Malapachy_0917, Malapachy_1097, Malapachy_2073, Malapachy_2918 -> Mixed, incl. Cul3-RING ubiquitin ligase complex, and Elongin complex
Malapachy_2646, Malapachy_1646, Malapachy_1924, Malapachy_3457, Malapachy_2157 -> Nuclear SCF ubiquitin ligase complex, and SKP1 component, POZ domain
Malapachy_0083, Malapachy_0246, Malapachy_0518, Malapachy_0179, Malapachy_3057, Malapachy_0349, Malapachy_4126, Malapachy_3965, Malapachy_0503, Malapachy_2190 -> COP9 signalosome, and Cul4-RING E3 ubiquitin ligase complex
Malapachy_0083, Malapachy_0518, Malapachy_3057, Malapachy_0349, Malapachy_0503 -> COP9 signalosome
Malapachy_2865, Malapachy_1904, Malapachy_1091, Malapachy_4276, Malapachy_2668, Malapachy_2230, Malapachy_3208, Malapachy_3029, Malapachy_2694, Malapachy_2121, Malapachy_0327, Malapachy_1824, Malapachy_0121, Malapachy_1466, Malapachy_2997, Malapachy_4259, Malapachy_3834, Malapachy_0914, Malapachy_2270, Malapachy_1693, Malapachy_1796, Malapachy_1713, Malapachy_1176, Malapachy_2063, Malapachy_2574, Malapachy_3508, Malapachy_2248, Malapachy_3064 -> Ubiquitin-dependent ERAD pathway, and Sel1-like repeat
Malapachy_1904, Malapachy_1091, Malapachy_2668, Malapachy_2230, Malapachy_3029, Malapachy_2694, Malapachy_2121, Malapachy_0121, Malapachy_1466, Malapachy_4259, Malapachy_3834, Malapachy_0914, Malapachy_2270, Malapachy_1693, Malapachy_1796, Malapachy_1713, Malapachy_1176, Malapachy_2063, Malapachy_3508, Malapachy_2248, Malapachy_3064 -> Ubiquitin-dependent ERAD pathway, and Sel1-like repeat
Malapachy_1091, Malapachy_3029, Malapachy_0121, Malapachy_1466, Malapachy_3834, Malapachy_0914, Malapachy_1796, Malapachy_1713, Malapachy_1176, Malapachy_3508, Malapachy_2248 -> UBX domain, and VCP-NPL4-UFD1 AAA ATPase complex
Malapachy_1091, Malapachy_3029, Malapachy_3834, Malapachy_0914, Malapachy_1713 -> VCP-NPL4-UFD1 AAA ATPase complex, and Ubiquitin recycling
Malapachy_2121, Malapachy_4259, Malapachy_2270, Malapachy_1693, Malapachy_3064 -> Mixed, incl. Derlin, and MRH domain
Malapachy_0302, Malapachy_0077, Malapachy_0069, Malapachy_0303, Malapachy_0696, Malapachy_1008, Malapachy_0872, Malapachy_3210, Malapachy_3527, Malapachy_0242, Malapachy_3401, Malapachy_3561, Malapachy_2037, Malapachy_2010, Malapachy_1854, Malapachy_3726, Malapachy_4247, Malapachy_0904, Malapachy_3680, Malapachy_3522, Malapachy_0352, Malapachy_1400, Malapachy_1552, Malapachy_0266, Malapachy_0068, Malapachy_1508, Malapachy_1479, Malapachy_0110, Malapachy_0055, Malapachy_1003, Malapachy_2189, Malapachy_3663, Malapachy_3491, Malapachy_3278, Malapachy_3404, Malapachy_0379, Malapachy_1075, Malapachy_0842, Malapachy_3582 -> Nuclear pore, and Keratinization
Malapachy_0302, Malapachy_0069, Malapachy_0303, Malapachy_0696, Malapachy_1008, Malapachy_0872, Malapachy_3210, Malapachy_3401, Malapachy_3561, Malapachy_2037, Malapachy_2010, Malapachy_1854, Malapachy_4247, Malapachy_0904, Malapachy_3680, Malapachy_3522, Malapachy_1400, Malapachy_1552, Malapachy_0266, Malapachy_0068, Malapachy_1508, Malapachy_1479, Malapachy_0110, Malapachy_0055, Malapachy_1003, Malapachy_2189, Malapachy_3663, Malapachy_3278, Malapachy_3404, Malapachy_0379, Malapachy_1075, Malapachy_0842, Malapachy_3582 -> Nuclear pore, and Keratinization
Malapachy_0302, Malapachy_0069, Malapachy_0303, Malapachy_0696, Malapachy_1008, Malapachy_0872, Malapachy_3210, Malapachy_3561, Malapachy_2010, Malapachy_1854, Malapachy_0904, Malapachy_3680, Malapachy_3522, Malapachy_1400, Malapachy_1552, Malapachy_0266, Malapachy_0068, Malapachy_1508, Malapachy_1479, Malapachy_0110, Malapachy_0055, Malapachy_1003, Malapachy_2189, Malapachy_3278, Malapachy_0379, Malapachy_1075, Malapachy_0842, Malapachy_3582 -> Nuclear pore, and SUMOylation of nuclear envelope proteins
Malapachy_0302, Malapachy_0069, Malapachy_0303, Malapachy_1008, Malapachy_3561, Malapachy_2010, Malapachy_1854, Malapachy_3522, Malapachy_1552, Malapachy_0266, Malapachy_0068, Malapachy_1508, Malapachy_1479, Malapachy_1003, Malapachy_0842, Malapachy_3582 -> Structural constituent of nuclear pore
Malapachy_0069, Malapachy_0303, Malapachy_1008, Malapachy_3561, Malapachy_2010, Malapachy_1854, Malapachy_3522, Malapachy_1552, Malapachy_1508, Malapachy_1479, Malapachy_1003 -> Structural constituent of nuclear pore
Malapachy_0069, Malapachy_0303, Malapachy_1008, Malapachy_3522, Malapachy_1552, Malapachy_1479 -> Nuclear pore outer ring, and Nup133 N terminal like
Malapachy_3561, Malapachy_2010, Malapachy_1854, Malapachy_1508, Malapachy_1003 -> Nuclear pore inner ring, and NLS-bearing protein import into nucleus
Malapachy_0872, Malapachy_3210, Malapachy_0110, Malapachy_0055, Malapachy_0379, Malapachy_1075 -> Mixed, incl. SUMOylation of nuclear envelope proteins, and Ran binding protein RanBP1-like
Malapachy_0502, Malapachy_3739, Malapachy_1360, Malapachy_2654, Malapachy_2016, Malapachy_1979, Malapachy_2579, Malapachy_3465, Malapachy_0642, Malapachy_3586, Malapachy_0151, Malapachy_1037, Malapachy_0818, Malapachy_1036, Malapachy_1047, Malapachy_1098, Malapachy_2887, Malapachy_2812, Malapachy_2857, Malapachy_2876, Malapachy_3849, Malapachy_4054, Malapachy_4242, Malapachy_0918, Malapachy_0704, Malapachy_2721, Malapachy_2461, Malapachy_2289, Malapachy_2058, Malapachy_2737, Malapachy_2669 -> Mixed, incl. Ubiquitin-conjugating enzyme E2, and Protein sumoylation
Malapachy_3739, Malapachy_1979, Malapachy_2579, Malapachy_3465, Malapachy_0642, Malapachy_0151, Malapachy_1037, Malapachy_0818, Malapachy_1036, Malapachy_1047, Malapachy_1098, Malapachy_2887, Malapachy_2812, Malapachy_2857, Malapachy_2876, Malapachy_3849, Malapachy_0918, Malapachy_0704, Malapachy_2058, Malapachy_2737 -> Ubiquitin-conjugating enzyme E2, and Protein sumoylation
Malapachy_1979, Malapachy_2579, Malapachy_3465, Malapachy_0151, Malapachy_0818, Malapachy_1036, Malapachy_1047, Malapachy_2887, Malapachy_3849, Malapachy_0918, Malapachy_0704, Malapachy_2058, Malapachy_2737 -> Ubiquitin conjugating enzyme activity, and SUMO is conjugated to E1 (UBA2:SAE1)
Malapachy_1979, Malapachy_2579, Malapachy_1047, Malapachy_3849, Malapachy_0704, Malapachy_2058 -> SUMO is conjugated to E1 (UBA2:SAE1), and Zinc finger, MIZ-type
Malapachy_3465, Malapachy_0151, Malapachy_0818, Malapachy_2887, Malapachy_0918 -> Ubiquitin conjugating enzyme activity
Malapachy_0394, Malapachy_2817, Malapachy_1762, Malapachy_1345, Malapachy_1000, Malapachy_0960, Malapachy_1190, Malapachy_4150, Malapachy_4046, Malapachy_0261, Malapachy_0105, Malapachy_3164, Malapachy_2612, Malapachy_4064, Malapachy_4240, Malapachy_1265, Malapachy_0268, Malapachy_1975, Malapachy_4142, Malapachy_3822, Malapachy_2290, Malapachy_0692, Malapachy_3469, Malapachy_2179, Malapachy_3272, Malapachy_1381, Malapachy_1395, Malapachy_0273, Malapachy_0097, Malapachy_0243, Malapachy_0039, Malapachy_0008, Malapachy_0205, Malapachy_1768, Malapachy_3851, Malapachy_4272, Malapachy_1148, Malapachy_0826, Malapachy_1257, Malapachy_2226, Malapachy_2123, Malapachy_3545, Malapachy_3125, Malapachy_0578, Malapachy_0202, Malapachy_2084 -> RHO GTPase cycle, and Cytokinetic process
Malapachy_0394, Malapachy_2817, Malapachy_1762, Malapachy_1345, Malapachy_1000, Malapachy_1190, Malapachy_0105, Malapachy_3164, Malapachy_2612, Malapachy_4064, Malapachy_4240, Malapachy_1265, Malapachy_1975, Malapachy_4142, Malapachy_3822, Malapachy_2290, Malapachy_3469, Malapachy_2179, Malapachy_1381, Malapachy_1395, Malapachy_0243, Malapachy_0039, Malapachy_0008, Malapachy_0205, Malapachy_1768, Malapachy_3851, Malapachy_4272, Malapachy_0826, Malapachy_1257, Malapachy_2226, Malapachy_2123, Malapachy_3545, Malapachy_0578, Malapachy_2084 -> RHO GTPase cycle, and GTPase complex
Malapachy_0502, Malapachy_1360, Malapachy_2654, Malapachy_3586, Malapachy_2461, Malapachy_2289, Malapachy_2669 -> Mixed, incl. HULC complex, and Histone kinase activity
Malapachy_0394, Malapachy_2817, Malapachy_1762, Malapachy_1345, Malapachy_1190, Malapachy_0105, Malapachy_1265, Malapachy_1975, Malapachy_4142, Malapachy_3822, Malapachy_2290, Malapachy_3469, Malapachy_1381, Malapachy_0205, Malapachy_1768, Malapachy_3851, Malapachy_0826, Malapachy_2226, Malapachy_2123, Malapachy_3545, Malapachy_0578, Malapachy_2084 -> Mixed, incl. RHOD GTPase cycle, and RAC1 GTPase cycle
Malapachy_0419, Malapachy_0090, Malapachy_0765, Malapachy_4180, Malapachy_3396, Malapachy_2570, Malapachy_0262, Malapachy_4166, Malapachy_3702, Malapachy_2139, Malapachy_3100, Malapachy_3343 -> Mixed, incl. Nuclear localization sequence binding, and RNA import into nucleus
Malapachy_0419, Malapachy_0090, Malapachy_2570, Malapachy_0262, Malapachy_3702, Malapachy_3343 -> Nuclear localization sequence binding, and Cse1
Malapachy_0394, Malapachy_2817, Malapachy_1762, Malapachy_1345, Malapachy_1190, Malapachy_0105, Malapachy_4142, Malapachy_3822, Malapachy_2290, Malapachy_3469, Malapachy_1768, Malapachy_3851, Malapachy_0826, Malapachy_2226, Malapachy_0578, Malapachy_2084 -> Mixed, incl. CD28 dependent Vav1 pathway, and Dbl homology (DH) domain
Malapachy_2015, Malapachy_1858, Malapachy_4260, Malapachy_1156, Malapachy_2756, Malapachy_2451, Malapachy_1540, Malapachy_0065, Malapachy_2670, Malapachy_3356, Malapachy_1344, Malapachy_2784, Malapachy_0431, Malapachy_1335, Malapachy_1322, Malapachy_0154, Malapachy_1815, Malapachy_1909, Malapachy_0869, Malapachy_0984, Malapachy_0934, Malapachy_0890, Malapachy_0951, Malapachy_2195, Malapachy_0843, Malapachy_3214, Malapachy_3344, Malapachy_2048, Malapachy_0314, Malapachy_1388, Malapachy_0517, Malapachy_0425, Malapachy_0592, Malapachy_1645, Malapachy_0244, Malapachy_0072, Malapachy_2029, Malapachy_1925, Malapachy_4169, Malapachy_3710, Malapachy_3977, Malapachy_0797, Malapachy_0805, Malapachy_1051, Malapachy_2481, Malapachy_2665, Malapachy_2627, Malapachy_2174, Malapachy_3342, Malapachy_1688, Malapachy_0811, Malapachy_3244, Malapachy_3148 -> Mixed, incl. Chromatin organization, and Histone deacetylase complex
Malapachy_4260, Malapachy_2756, Malapachy_1540, Malapachy_3356, Malapachy_1344, Malapachy_0431, Malapachy_0154, Malapachy_1909, Malapachy_0984, Malapachy_0890, Malapachy_0951, Malapachy_2195, Malapachy_0843, Malapachy_3214, Malapachy_3344, Malapachy_0517, Malapachy_0425, Malapachy_0244, Malapachy_0072, Malapachy_1925, Malapachy_3710, Malapachy_0797, Malapachy_1051, Malapachy_2481, Malapachy_2627, Malapachy_3342, Malapachy_1688, Malapachy_0811, Malapachy_3244, Malapachy_3148 -> Mixed, incl. Histone-lysine N-methyltransferase activity, and Chromosome
Malapachy_2756, Malapachy_1540, Malapachy_3356, Malapachy_1344, Malapachy_0431, Malapachy_0154, Malapachy_1909, Malapachy_0984, Malapachy_0890, Malapachy_0951, Malapachy_0843, Malapachy_3344, Malapachy_0517, Malapachy_0425, Malapachy_0244, Malapachy_0072, Malapachy_1925, Malapachy_3710, Malapachy_0797, Malapachy_1051, Malapachy_2627, Malapachy_1688, Malapachy_0811, Malapachy_3244, Malapachy_3148 -> Histone-lysine N-methyltransferase activity, and Chromosome
Malapachy_2756, Malapachy_1540, Malapachy_3356, Malapachy_1344, Malapachy_0431, Malapachy_0154, Malapachy_1909, Malapachy_0984, Malapachy_0425, Malapachy_0244, Malapachy_1925, Malapachy_0797, Malapachy_1051, Malapachy_2627, Malapachy_0811, Malapachy_3244, Malapachy_3148 -> Chromosome, and Set1C/COMPASS complex
Malapachy_2756, Malapachy_1344, Malapachy_1909, Malapachy_0244, Malapachy_1925, Malapachy_0797, Malapachy_0811 -> Nucleosome core
Malapachy_2817, Malapachy_1190, Malapachy_0105, Malapachy_3822, Malapachy_2290, Malapachy_3469, Malapachy_0578, Malapachy_2084 -> CD28 dependent Vav1 pathway, and PB1 domain
Malapachy_0431, Malapachy_0154, Malapachy_0984, Malapachy_1051, Malapachy_2627 -> Set1C/COMPASS complex
Malapachy_4260, Malapachy_2195, Malapachy_3214, Malapachy_2481, Malapachy_3342 -> ISWI-type complex, and Chromo domain
